GDP-L-fucose biosynthesis via de novo pathway in Planococcus halocryophilus

Class: Nucleotide-sugar biosynthesis. Proteins placed by automatic annotation (unreviewed entries).

Sub-pathway: GDP-L-fucose from GDP-alpha-D-mannose
Step 2 of 2: GDP-L-fucose synthase (EC 1.1.1.271). Genes: fcl (BBI08_08570, A0A1C7DQJ6)
  GDP-beta-L-fucose + NADP(+) = GDP-4-dehydro-alpha-D-rhamnose + NADPH + H(+) [RHEA:18885]
